Organism: Maridesulfovibrio salexigens DSM 2638, genome GCF_000023445.1 (Thermodesulfobacteriota); 23 of 26 orthologous groups of one pathway present.

- AlaS, Alanyl-tRNA synthetase (COG0013; EC 6.1.1.7): DESAL_RS15860 (WP_015852989.1, 880 aa)
- AsnS, Aspartyl/asparaginyl-tRNA synthetase (COG0017; EC 6.1.1.22): DESAL_RS13705 (WP_015852577.1, 463 aa)
- ArgS, Arginyl-tRNA synthetase (COG0018; EC 6.1.1.19): DESAL_RS18795 (WP_015853552.1, 547 aa)
- AspS, Aspartyl-tRNA synthetase (COG0173; EC 6.1.1.12): DESAL_RS00750 (WP_012765740.1, 607 aa)
- CysS, Cysteinyl-tRNA synthetase (COG0215; EC 6.1.1.16): DESAL_RS14495 (WP_015852730.1, 764 aa), DESAL_RS17120 (WP_015853222.1, 485 aa)
- GatA, Asp-tRNAAsn/Glu-tRNAGln amidotransferase A subunit or related amidase (COG0154; EC 6.3.5.7): DESAL_RS07835 (WP_015851443.1, 487 aa)
- GatB, Asp-tRNAAsn/Glu-tRNAGln amidotransferase B subunit (COG0064): DESAL_RS05155 (WP_041721677.1, 481 aa)
- GatC, Asp-tRNAAsn/Glu-tRNAGln amidotransferase C subunit (COG0721): DESAL_RS07840 (WP_015851444.1, 97 aa)
- GlyS, Glycyl-tRNA synthetase beta subunit (COG0751; EC 6.1.1.14): DESAL_RS09945 (WP_015851858.1, 697 aa)
- GlyQ, Glycyl-tRNA synthetase alpha subunit (COG0752; EC 6.1.1.14): DESAL_RS09950 (WP_015851859.1, 290 aa)
- HisS, Histidyl-tRNA synthetase (COG0124; EC 6.1.1.21): DESAL_RS00745 (WP_012765739.1, 412 aa)
- IleS, Isoleucyl-tRNA synthetase (COG0060; EC 6.1.1.5): DESAL_RS10055 (WP_015851880.1, 937 aa)
- LeuS, Leucyl-tRNA synthetase (COG0495; EC 6.1.1.4): DESAL_RS03260 (WP_015850535.1, 831 aa)
- LysU, Lysyl-tRNA synthetase (class II) (COG1190; EC 6.1.1.6): DESAL_RS12710 (WP_015852399.1, 508 aa)
- MetG, Methionyl-tRNA synthetase (COG0143; EC 6.1.1.10): DESAL_RS10935 (WP_015852050.1, 646 aa)
- PheS, Phenylalanyl-tRNA synthetase alpha subunit (COG0016; EC 6.1.1.20): DESAL_RS06770 (WP_015851225.1, 348 aa)
- PheT, Phenylalanyl-tRNA synthetase beta subunit (COG0072; EC 6.1.1.20): DESAL_RS06765 (WP_015851224.1, 803 aa)
- ProS, Prolyl-tRNA synthetase (COG0442; EC 6.1.1.15): DESAL_RS03695 (WP_015850620.1, 580 aa)
- SerS, Seryl-tRNA synthetase (COG0172; EC 6.1.1.11): DESAL_RS17230 (WP_015853242.1, 425 aa)
- TrpS, Tryptophanyl-tRNA synthetase (COG0180; EC 6.1.1.2): DESAL_RS05570 (WP_015850991.1, 331 aa)
- TyrS, Tyrosyl-tRNA synthetase (COG0162; EC 6.1.1.1): DESAL_RS17590 (WP_015853311.1, 422 aa)
- ThrS, Threonyl-tRNA synthetase (COG0441; EC 6.1.1.3): DESAL_RS06790 (WP_015851229.1, 642 aa)
- ValS, Valyl-tRNA synthetase (COG0525; EC 6.1.1.9): DESAL_RS01275 (WP_012765843.1, 884 aa)
Not found in this genome: GRS1 (COG0423), LysS (COG1384), SepRS (COG2024)

Pathway or system: Aminoacyl-tRNA synthetases.
